AGORA2 Prevotella veroralis F0319: Folate metabolism
Organism: Prevotella veroralis F0319
27 reactions and 27 genes.
Reactions are grouped by the subsystem they have in other AGORA2 strains.

- chorismate + L-glutamine → 4-amino-4-deoxychorismate + L-glutamate in the cytoplasm. 4-amino-4-deoxychorismate synthase (EC 2.6.1.85), encoded by 649761.3.1198_22.peg or 649761.3.1481_21.peg.
- 4-amino-4-deoxychorismate → 4-Aminobenzoate + H+ + Pyruvate in the cytoplasm. 4-aminobenzoate synthase (EC 4.1.3.38), encoded by 649761.3.1199.peg.
- 2-Amino-4-hydroxy-6-hydroxymethyl-7,8-dihydropteridine + 4-Aminobenzoate → Dihydropteroate + H2O in the cytoplasm. dihydropteroate synthase (EC 2.5.1.15), encoded by HMPREF0973_RS11870 or WP_004384630.1 or WP_004383807.1.
- ATP + Dihydropteroate + L-glutamate → ADP + 7,8-Dihydrofolate + H+ + phosphate in the cytoplasm. dihydrofolate synthase (EC 6.3.2.12), encoded by 649761.3.2207_11_19.peg.
- 7,8-Dihydrofolate + NADP+ ⇌ Folate + NADPH in the cytoplasm. dihydrofolate reductase (EC 1.5.1.3), encoded by WP_004382132.1 or HMPREF0973_RS01770.
- 7,8-Dihydrofolate + H+ + NADPH ⇌ NADP+ + 5,6,7,8-Tetrahydrofolate in the cytoplasm. Dihydrofolate Reductase (EC 1.5.1.3), encoded by 649761.3.151_12.peg.
- 5-formyltetrahydrofolate(2-) + L-glutamate ⇌ H+ + N-Formyl-L-glutamate + 5,6,7,8-Tetrahydrofolate in the cytoplasm. 5-Formyltetrahydrofolate:L-glutamate N-formiminotransferase, encoded by HMPREF0973_RS06355 or WP_004383285.1.
- ATP + L-glutamate + 5,6,7,8-Tetrahydrofolate → ADP + H+ + phosphate + Tetrahydrofolyl-[Glu](2) in the cytoplasm. TetrahydrofolateL-glutamate gamma-ligase (ADP-forming) (EC 6.3.2.17), encoded by 649761.3.2207_11_19.peg.
- ATP + Formate + 5,6,7,8-Tetrahydrofolate → 10-Formyltetrahydrofolate + ADP + phosphate in the cytoplasm. Formate-Tetrahydrofolate Ligase (EC 6.3.2.17), encoded by WP_004382230.1 or HMPREF0973_RS02265.
- 10-Formyltetrahydrofolate + ATP + 4 L-glutamate → 10-formyltetrahydrofolate-[Glu](5) + ADP + 3 H2O + H+ + phosphate in the cytoplasm. Folylpolyglutamate Synthetase (10Fthf) (EC 6.3.2.17), encoded by HMPREF0973_RS10895 and (WP_004384402.1 or HMPREF0973_RS10895).
- H2O + 5,10-Methenyltetrahydrofolate ⇌ 10-Formyltetrahydrofolate + H+ in the cytoplasm. Methenyltetrahydrofolate Cyclohydrolase (EC 3.5.4.9), encoded by WP_004382230.1 or HMPREF0973_RS02265 or (HMPREF0973_RS03865 and HMPREF0973_RS03865).
- 5-Formiminotetrahydrofolate + L-glutamate ⇌ N-Formimidoyl-L-glutamate + H+ + 5,6,7,8-Tetrahydrofolate in the cytoplasm. Glutamate formiminotransferase (EC 2.1.2.5) @ Glutamate formyltransferase, encoded by HMPREF0973_RS06355 or WP_004383285.1.
- ATP + 7,8-Dihydrofolate + Formate ⇌ 10-Formyldihydrofolate + ADP + phosphate in the cytoplasm. Formate:dihydrofolate ligase (ADP-forming), encoded by WP_004384256.1.
- 2-Amino-4-hydroxy-6-hydroxymethyl-7,8-dihydropteridine diphosphate + 4-Aminobenzoate → Dihydropteroate + Diphosphate in the cytoplasm. dihydropteroate synthase (EC 2.5.1.15), encoded by 649761.3.2405.peg.
- 7,8-dihydroneopterin 3-triphosphate(4-) + 3 H2O → Dihydroneopterin + 2 H+ + 3 phosphate in the cytoplasm. alkaline phosphatase (Dihydroneopterin) (EC 3.1.3.1), encoded by WP_004381808.1 or HMPREF0973_RS00710.
- Dihydroneopterin → 2-Amino-4-hydroxy-6-hydroxymethyl-7,8-dihydropteridine + glycolaldehyde in the cytoplasm. dihydroneopterin aldolase (EC 4.1.2.25), encoded by 649761.3.2126_7.peg.
- 2-Amino-4-hydroxy-6-hydroxymethyl-7,8-dihydropteridine + ATP → 2-Amino-4-hydroxy-6-hydroxymethyl-7,8-dihydropteridine diphosphate + AMP + H+ in the cytoplasm. 2-amino-4-hydroxy-6-hydroxymethyldihydropteridine diphosphokinase (EC 2.7.6.3), encoded by 649761.3.1762.peg.
- meso-2,6-Diaminoheptanedioate + H2O + NADP+ ⇌ H+ + L-2-Amino-6-oxopimelate + NADPH + Ammonium in the cytoplasm. Meso-diaminopimelate D-dehydrogenase (EC 1.4.1.16), encoded by 649761.3.876.peg.
- 7,8-dihydroneopterin 3-triphosphate(4-) + H2O → Dihydroneopterin monophosphate + H+ + Diphosphate in the cytoplasm. Dihydroneopterin triphosphate pyrophosphatase (EC 3.6.1.-), no gene assigned.
- Dihydroneopterin monophosphate + H2O → Dihydroneopterin + phosphate in the cytoplasm. Dihydroneopterin monophosphate dephosphorylase (EC 3.6.1.-), no gene assigned.
- 5-formyltetrahydrofolate(2-) + ATP → ADP + 5,10-Methenyltetrahydrofolate + phosphate in the cytoplasm. 5-Formethyltetrahydrofolate Cyclo-Ligase (EC 6.3.3.2), encoded by WP_004383211.1 or HMPREF0973_RS06060.
- 5,10-Methylenetetrahydrofolate + NADP+ ⇌ 5,10-Methenyltetrahydrofolate + NADPH in the cytoplasm. Methylenetetrahydrofolate Dehydrogenase (NADP) (EC 1.5.1.5), encoded by HMPREF0973_RS03865 and HMPREF0973_RS03865.
- GTP + H2O → Formamidopyrimidine nucleoside triphosphate in the cytoplasm. GTP 7, 8-8, 9-Dihydrolase (EC 3.5.4.16), encoded by HMPREF0973_RS08565.
- Formamidopyrimidine nucleoside triphosphate + H2O → 2,5-Diaminopyrimidine nucleoside triphosphate + Formate + H+ in the cytoplasm. Formamidopyrimidine Nucleoside Triphosphate 7, 8-8, 9-Dihydrolase (EC 3.5.4.16), encoded by HMPREF0973_RS08565.
- 2,5-Diaminopyrimidine nucleoside triphosphate → 2,5-Diamino-6-(5-triphosphoryl-3,4-trihydroxy-2-oxopentyl)- amino-4-oxopyrimidine in the cytoplasm. GTP 7, 8-8, 9-Dihydrolase (EC 3.5.4.16), encoded by HMPREF0973_RS08565.
- 7,8-dihydroneopterin 3-triphosphate(4-) + H2O → 2,5-Diamino-6-(5-triphosphoryl-3,4-trihydroxy-2-oxopentyl)- amino-4-oxopyrimidine in the cytoplasm. 2-Amino-4-Hydroxy-6- (Erythro-1, 2, 3-Trihydroxypropyl) Dihydropteridine Triphosphate 7, 8-8, 9-Dihydrolase (EC 3.5.4.16), encoded by HMPREF0973_RS08565.
- 5-Methyltetrahydrofolate + NAD+ ⇌ 2 H+ + 5,10-Methylenetetrahydrofolate + NADH in the cytoplasm. 5-Methyltetrahydrofolate:NAD+ Oxidoreductase / Ec:1.5.1.20, no gene assigned.

Genes: HMPREF0973_RS06355, WP_004383285.1, 649761.3.1199.peg, 649761.3.1198_22.peg, 649761.3.1481_21.peg, WP_004381808.1, HMPREF0973_RS00710, 649761.3.876.peg, WP_004382132.1, HMPREF0973_RS01770, 649761.3.151_12.peg, 649761.3.2207_11_19.peg, 649761.3.2126_7.peg, HMPREF0973_RS11870, WP_004384630.1, WP_004383807.1, WP_004384256.1, 649761.3.2405.peg, HMPREF0973_RS10895, WP_004384402.1, WP_004383211.1, HMPREF0973_RS06060, WP_004382230.1, HMPREF0973_RS02265, 649761.3.1762.peg, HMPREF0973_RS03865, HMPREF0973_RS08565